Xyloglucan biosynthesis

Organism: Prunus persica
Source: Plant Reactome R-PPE-5655101; GO: xyloglucan biosynthetic process (GO:0009969)

Inferred computationally, by protein orthology, from the curated rice pathway; names of forms and residue numbers follow that pathway's proteins.

Parent pathway: Carbohydrate metabolism

Steps (the source gives no order; links and order are inferred where one step's product is used by another):

(1) (1->4)-beta-D-glucan + UDP-xyl -> GXGG xyloglucan + UDP
(1->4)-beta-D-glucan + UDP-Xyl => GXGG xyloglucan + UDP
Compartment: Golgi lumen
Where:
  UDP-Xyl = UDP-alpha-D-xylose(2-)
  GXGG xyloglucan = GXGG xylogulcan
Followed by: step 2

(2) UDP-xyl + GXGG xyloglucan -> XXXG xyloglucan + UDP
2 UDP-Xyl + GXGG xyloglucan => XXXG xyloglucan + 2 H+ + 2 UDP
Compartment: Golgi lumen
Catalyst: Xyloglucan Xylosyl transferase, xyloglucan 6-xylosyltransferase activity (EC 2.4.2.39)
Where:
  XXXG xyloglucan = XXXG xylogulcan
  Xyloglucan Xylosyl transferase = any of Homologues of Xyloglucan Xylosyl transferase (LOC_Os02g49140), LOC18777042
  Homologues of Xyloglucan Xylosyl transferase (LOC_Os02g49140) = any of LOC18775599, LOC18781268, LOC18772190

(3) XLLG xyloglucan + GDP-fuc -> XLFG xyloglucan + GDP
XLLG xyloglucan + GDP-Fuc => XLFG xyloglucan + GDP + H+
Compartment: Golgi lumen
Catalyst: Homologues of alpha-1,2-fucosyltransferase (LOC_Os02g52640), 3-galactosyl-N-acetylglucosaminide 4-alpha-L-fucosyltransferase activity (EC 2.4.1.65)
Where:
  XLLG xyloglucan = XLLG xylogulcan
  GDP-Fuc = GDP-beta-L-fucose(2-)
  XLFG xyloglucan = XLFG xylogulcan
  Homologues of alpha-1,2-fucosyltransferase (LOC_Os02g52640) = any of LOC18775671, LOC18792368

Members (6): LOC18772190, LOC18775599, LOC18775671, LOC18777042, LOC18781268, LOC18792368